L-methionine biosynthesis via salvage pathway in Rhizopus stolonifer

Class: Amino-acid biosynthesis. Proteins placed by automatic annotation (unreviewed entries).

Sub-pathway: S-methyl-5-thio-alpha-D-ribose 1-phosphate from S-methyl-5'-thioadenosine (phosphorylase route)
Step 1 of 1: S-methyl-5'-thioadenosine phosphorylase (EC 2.4.2.28). Genes: CU098_012233 (A0A367KNM9)
  S-methyl-5'-thioadenosine + phosphate = 5-(methylsulfanyl)-alpha-D-ribose 1-phosphate + adenine [RHEA:11852]

Sub-pathway: L-methionine from S-methyl-5-thio-alpha-D-ribose 1-phosphate
Step 1 of 6: S-methyl-5-thioribose-1-phosphate isomerase (EC 5.3.1.23). Genes: MRI1 (CU098_011712, A0A367KJG3)
  5-(methylsulfanyl)-alpha-D-ribose 1-phosphate = 5-(methylsulfanyl)-D-ribulose 1-phosphate [RHEA:19989]
Step 2 of 6: methylthioribulose 1-phosphate dehydratase (EC 4.2.1.109). Genes: MDE1 (CU098_010598, A0A367KY63)
  5-(methylsulfanyl)-D-ribulose 1-phosphate = 5-methylsulfanyl-2,3-dioxopentyl phosphate + H2O [RHEA:15549]
Step 5 of 6: acireductone dioxygenase (Fe(2+)-requiring) (EC 1.13.11.54); acireductone dioxygenase (Ni(2+)-requiring) (EC 1.13.11.53). Genes: ADI1 (CU098_011678, A0A367KP55)
  1,2-dihydroxy-5-(methylsulfanyl)pent-1-en-3-one + O2 = 4-methylsulfanyl-2-oxobutanoate + formate + 2 H(+) [RHEA:24504]
  1,2-dihydroxy-5-(methylsulfanyl)pent-1-en-3-one + O2 = 3-(methylsulfanyl)propanoate + CO + formate + 2 H(+) [RHEA:14161]
